Pathway: D-Amino acid metabolism - Mesorhizobium onobrychidis
KEGG pathway moh00470
Organism: Mesorhizobium onobrychidis (Prokaryotes > Bacteria > Alphaproteobacteria > Mesorhizobium)
Projected from a reference pathway through KEGG orthologs, so not all of it need apply to this organism.
Class: Metabolism > Metabolism of other amino acids

Hydroxyproline degradation, trans-4-hydroxy-L-proline => 2-oxoglutarate (module M00948, partly present):
Step 1: Hydroxyproline <=> cis-4-Hydroxy-D-proline (R03296, EC 5.1.1.8). Catalysed by 4-hydroxyproline epimerase: IHQ72_05710, IHQ72_13285.
Step 2: cis-4-Hydroxy-D-proline => 1-Pyrroline-4-hydroxy-2-carboxylate. Reaction R11428. No gene is listed for this step.
Step 3: 1-Pyrroline-4-hydroxy-2-carboxylate => 2,5-Dioxopentanoate. 1-Pyrroline-4-hydroxy-2-carboxylate + H2O <=> 2,5-Dioxopentanoate + Ammonia (R02280, EC 3.5.4.22). Catalysed by 1-pyrroline-4-hydroxy-2-carboxylate deaminase: IHQ72_05700.
Step 4: 2,5-Dioxopentanoate => 2-Oxoglutarate. Reaction R00264. No gene is listed for this step.

Further reactions:
* D-Arginine => 5-Guanidino-2-oxopentanoate. D-Arginine + Acceptor + H2O <=> 5-Guanidino-2-oxopentanoate + Ammonia + Reduced acceptor (R11018, EC 1.4.99.6). Catalysed by D-arginine dehydrogenase: IHQ72_02910.
* D-Ornithine <=> 5-Amino-2-oxopentanoic acid. D-Ornithine + 2-Oxo acid <=> 5-Amino-2-oxopentanoic acid + D-Amino acid (R02459, EC 2.6.1.21). Catalysed by D-alanine transaminase: IHQ72_22085.
* D-Arginine <=> 5-Guanidino-2-oxopentanoate. D-Arginine + 2-Oxo acid <=> 5-Guanidino-2-oxopentanoate + D-Amino acid (R02924, EC 2.6.1.21). Catalysed by D-alanine transaminase: IHQ72_22085.
* L-Arginine <=> D-Arginine (R00567, EC 5.1.1.10). Catalysed by amino-acid racemase: IHQ72_05415.
* L-Alanine <=> D-Alanine (R00401, EC 5.1.1.1). Catalysed by alanine racemase: alr (IHQ72_05665).
* D-Alanine <=> Pyruvate. D-Alanine + 2-Oxoglutarate <=> Pyruvate + D-Glutamate (R01148, EC 2.6.1.21). Catalysed by D-alanine transaminase: IHQ72_22085.
* D-Alanine => D-Alanyl-D-alanine. ATP + 2 D-Alanine <=> ADP + Orthophosphate + D-Alanyl-D-alanine (R01150, EC 6.3.2.4). Catalysed by D-alanine-D-alanine ligase: IHQ72_02045, IHQ72_16900.
* D-Alanine <=> Pyruvate. D-Amino acid + Pyruvate <=> 2-Oxo acid + D-Alanine (R01344, EC 2.6.1.21). Catalysed by D-alanine transaminase: IHQ72_22085.
* L-Glutamine <=> D-Glutamine (R00579, EC 5.1.1.10). Catalysed by amino-acid racemase: IHQ72_05415.
* D-Glutamine => D-Glutamate. D-Glutamine + H2O <=> D-Glutamate + Ammonia (R01579, EC 3.5.1.2). Catalysed by glutaminase: IHQ72_22915; phosphoribosylformylglycinamidine synthase subunit PurQ / glutaminase: purQ (IHQ72_23420).
* D-Glutamate => UDP-N-acetylmuramoyl-L-alanyl-D-glutamate. ATP + UDP-N-acetylmuramoyl-L-alanine + D-Glutamate <=> ADP + Orthophosphate + UDP-N-acetylmuramoyl-L-alanyl-D-glutamate (R02783, EC 6.3.2.9). Catalysed by UDP-N-acetylmuramoylalanine--D-glutamate ligase: IHQ72_16875.
* N-Acetyl-D-glutamate <=> N-Acetyl-L-glutamate (R13097, EC 5.1.1.25). Catalysed by L-Ala-D/L-Glu epimerase / N-acetyl-D-glutamate racemase: IHQ72_20075.
* L-Glutamate <=> D-Glutamate (R00260, EC 5.1.1.3). Catalysed by glutamate racemase: IHQ72_23515.
* L-Serine <=> D-Serine (R00589, EC 5.1.1.10). Catalysed by amino-acid racemase: IHQ72_05415.
* L-Ornithine <=> D-Ornithine (R00672, EC 5.1.1.10, 5.1.1.12). Catalysed by ornithine racemase: IHQ72_35045; amino-acid racemase: IHQ72_05415.
* D-Phenylalanine => Phenylpyruvate. D-Phenylalanine + H2O + Quinone <=> Phenylpyruvate + Ammonia + Hydroquinone (R01374, EC 1.4.5.1). Catalysed by D-amino-acid dehydrogenase: IHQ72_05670, IHQ72_35055.
* D-Phenylalanine <=> Phenylpyruvate. D-Phenylalanine + 2-Oxoglutarate <=> Phenylpyruvate + D-Glutamate (R01582, EC 2.6.1.21). Catalysed by D-alanine transaminase: IHQ72_22085.
* L-Cysteine <=> D-Cysteine (R00903, EC 5.1.1.10). Catalysed by amino-acid racemase: IHQ72_05415.
* L-Proline <=> D-Proline (R01255, EC 5.1.1.4). Catalysed by proline racemase: IHQ72_00690.
* LL-2,6-Diaminoheptanedioate <=> meso-2,6-Diaminoheptanedioate (R02735, EC 5.1.1.7). Catalysed by diaminopimelate epimerase: IHQ72_04420.
* meso-2,6-Diaminoheptanedioate => L-Lysine. meso-2,6-Diaminoheptanedioate <=> L-Lysine + CO2 (R00451, EC 4.1.1.20). Catalysed by diaminopimelate decarboxylase: lysA (IHQ72_07485).
* L-Lysine <=> D-Lysine (R00460, EC 5.1.1.10). Catalysed by amino-acid racemase: IHQ72_05415.
* D-Lysine => 6-Amino-2-oxohexanoate. D-Lysine + 2-Oxo acid <=> 6-Amino-2-oxohexanoate + D-Amino acid (R02851, EC 2.6.1.21). Catalysed by D-alanine transaminase: IHQ72_22085.
